luteolin biosynthesis

Organism: Prunus persica
Source: PpersicaCyc enzyme list, placed on PMN pathways by enzyme name (computationally predicted pathway/genome database)

Identifier: PWY-5060
Pathway class: Flavone Biosynthesis
Linked pathways: (2S)-naringenin -> flavonoid biosynthesis
Evidence in the reference record: experimental
References: PMID 10652133, 3738520, 11130659, 11516175, 16137727, 2221917, 12782296, 11773526

Summary (from the reference record of this pathway):
General background: Flavones such as apigenin and luteolin represent one of the most abundant and important subclasses of the 9000 flavonoids described so far [PMID 10652133]. Flavones belong to the most widespread compounds in plants and have been found in all major land-plant lineages. The biosynthesis of flavones has been studied intensively because of their contribution to unique physiological and developmental processes in plants. Luteolin has a defined role as a signalling molecule involved in the induction and expression of nodulation genes [PMID 3738520]. Flavones in general have been demonstrated to be significantly involved in the evolvement of the preferred attractant for bee pollinators, i.e. blue flower colours which are restricted to the higher developed angiosperm plant families [PMID 11130659]. In addition, flavones possess antioxidative activity [PMID 11516175] frequently employed in the prevention of cancer and coronary heart disease [PMID 16137727]. About the pathway: The oxidation of flavanones to flavones is catalyzed by flavone synthases introducing a double bound between the C atoms 2 and 3 of the C-ring. Interestingly, the biosynthesis of flavone is carried out by two completely different flavone synthases, i.e. flavone synthase I (EC 1.14.11.22) and flavone synthase II. While flavone synthase II (FNS II), a membrane bound cytochrome P450 dependent monooxygenase is found in many plant families the soluble dioxygenase flavone synthase I (FNS I) has only been isolated from members of the Apiacea family to date [PMID 2221917]. FNS I belongs to the family of 2-oxoglutarate-dependent dioxygenases which are involved in many different metabolic processes of plants, bacteria, fungi and animals [PMID 11516175]. Among the five 2-oxoglutarate-dependent enzymes involved in flavonoid biosynthesis (compare flavonol biosynthesis) FNS I is considered highly pathway specific because of its distinct substrate specificity [PMID 12782296]. The flavone synthases I and II catalyze the 2,3-desaturation of the flavanone in one step, i.e. the formation of apigenin from naringnin and luteollin from eriodictyol, respectively (this pathway). Although it had been suggested that FSN I may catalyze a sequential C3 hydroxylation and dehydration a vicinal desaturation without the release of a free intermediate was experimentally verified [PMID 12782296]. The formation of the dihydroxylated B-ring compound luteolin requires an additional hydroxylation step carried out by the cytochrome P450 dependent monooxygenase flavonoid 3'(β)-hydroxylase [PMID 11773526]. The two possible routes leading to luteolin (via eridictyol or apigenin) are displayed in this pathway.

Reactions in order:
1. (2S)-naringenin + 2-oxoglutarate + dioxygen => apigenin + succinate + CO2 + H2O + H+ (EC 1.14.11.22; RXN-7686)
   no enzyme is linked to this step in the database
2. (2S)-naringenin + dioxygen + NADPH => apigenin + NADP+ + 2 H2O (EC 1.14.13; RXN-7650)
   no enzyme is linked to this step in the database
3. apigenin + a reduced [NADPH-hemoprotein reductase] + dioxygen => luteolin + an oxidized [NADPH-hemoprotein reductase] + H2O (EC 1.14.14.82; RXN66-587)
   no enzyme is linked to this step in the database
   follows step 1
4. (2S)-naringenin + dioxygen + NADPH => (2S)-eriodictyol + NADP+ + H2O (EC 1.14.14.82; RXN-7652)
   enzyme: flavonoid 3'-monooxygenase, encoded by Prupe.5G207500, Prupe.5G203600, Prupe.5G129900, Prupe.2G194200, Prupe.7G197500, Prupe.8G008200, Prupe.7G198000, Prupe.7G197700, Prupe.7G198200, Prupe.7G198300, Prupe.3G039300, Prupe.7G197900, Prupe.7G198100, Prupe.1G288900, Prupe.1G226500
5. (2S)-eriodictyol + 2-oxoglutarate + dioxygen => luteolin + succinate + CO2 + H2O (EC 1.14.11.22; RXN-7687)
   no enzyme is linked to this step in the database
6. H+ + (2S)-eriodictyol + NADPH + dioxygen => luteolin + NADP+ + 2 H2O (EC 1.14.13; RXN-7653)
   no enzyme is linked to this step in the database
   follows step 4

Genes (15): Prupe.5G207500, Prupe.5G203600, Prupe.5G129900, Prupe.2G194200, Prupe.7G197500, Prupe.8G008200, Prupe.7G198000, Prupe.7G197700, Prupe.7G198200, Prupe.7G198300, Prupe.3G039300, Prupe.7G197900, Prupe.7G198100, Prupe.1G288900, Prupe.1G226500
